molybdenum cofactor biosynthesis in Lelliottia amnigena
Subsystem of Lelliottia_amnigena_S31_bc31_testmultiplegenomes (TheMEMOLab/SalmonMicrobialGenomeAtlas_SMGA), a genome-scale metabolic model of Lelliottia amnigena. It holds 6 reactions and 16 genes.
The model file names no subsystems; reactions are grouped by the subsystem or pathway that their identifiers have in BiGG, VMH, KEGG or MetaCyc, so a group may be only a fragment of its pathway.

reaction | equation | compartment | EC | gene rule | PMID
ATP molybdopterin adenylyltransferase | ATP + M02488 ⇌ Diphosphate + 5'-O-{[({[(5aR,8R,9aR)-2-amino-4-oxo-6-sulfanyl-7-sulfido-3,5,5a,8,9a,10-hexahydro-4H-pyrano[3,2-g]pteridin-8-yl]methoxy}phosphinato)oxy]phosphinato}adenosine | cytosol | 2.7.7.75 | Lelliottia_amnigena_S31_bc31__testmultiplegenomes.RAST.CDS.1125 or Lelliottia_amnigena_S31_bc31__testmultiplegenomes.RAST.CDS.1124 | -
adenylyl molybdopterin molybdate molybdate transferase AMP forming | H+ + 5'-O-{[({[(5aR,8R,9aR)-2-amino-4-oxo-6-sulfanyl-7-sulfido-3,5,5a,8,9a,10-hexahydro-4H-pyrano[3,2-g]pteridin-8-yl]methoxy}phosphinato)oxy]phosphinato}adenosine + Molybdate → H2O + AMP + Mo-molybdopterin | cytosol | 2.10.1.1 | Lelliottia_amnigena_S31_bc31__testmultiplegenomes.RAST.CDS.6000 or Lelliottia_amnigena_S31_bc31__testmultiplegenomes.RAST.CDS.5999 or Lelliottia_amnigena_S31_bc31__testmultiplegenomes.RAST.CDS.6002 or Lelliottia_amnigena_S31_bc31__testmultiplegenomes.RAST.CDS.6003 or Lelliottia_amnigena_S31_bc31__testmultiplegenomes.RAST.CDS.6001 | -
adenylyltransferase and sulfurtransferase MOCS3 | Diphosphate + Carboxyadenylated-MPT-synthases → ATP + cpd27484 | cytosol | 2.7.7.80 | Lelliottia_amnigena_S31_bc31__testmultiplegenomes.RAST.CDS.6006 or Lelliottia_amnigena_S31_bc31__testmultiplegenomes.RAST.CDS.6004 | -
thiocarboxylated molybdopterin synthase cyclic pyranopterin monophosphate sulfurtransferase | M02488 + 2 cpd27484 → H2O + 8-amino-2,12,12-trihydroxy-4,4a,5a,6,9,10,11,11a,12,12a-decahydro-[1,3,2]dioxaphosphinino[4',5':5,6]pyrano[3,2-g]pteridine 2-oxide + 2 Thiocarboxylated-MPT-synthases | cytosol | 2.8.1.12 | Lelliottia_amnigena_S31_bc31__testmultiplegenomes.RAST.CDS.6079 or Lelliottia_amnigena_S31_bc31__testmultiplegenomes.RAST.CDS.6078 | -
R_rxn45996 | H2O + (8S)-3',8-cyclo-7,8-dihydroguanosine 5'-triphosphate ⇌ Diphosphate + 8-amino-2,12,12-trihydroxy-4,4a,5a,6,9,10,11,11a,12,12a-decahydro-[1,3,2]dioxaphosphinino[4',5':5,6]pyrano[3,2-g]pteridine 2-oxide | cytosol | 4.6.1.17 | Lelliottia_amnigena_S31_bc31__testmultiplegenomes.RAST.CDS.6081 | -
R_rxn45425 | S-Adenosyl-L-methionine + GTP + A(H2) ⇌ H+ + L-Methionine + 5'-Deoxyadenosine + an oxidized electron carrier + (8S)-3',8-cyclo-7,8-dihydroguanosine 5'-triphosphate | cytosol | 4.1.99.22 | Lelliottia_amnigena_S31_bc31__testmultiplegenomes.RAST.CDS.6085 or Lelliottia_amnigena_S31_bc31__testmultiplegenomes.RAST.CDS.6083 or Lelliottia_amnigena_S31_bc31__testmultiplegenomes.RAST.CDS.6084 or Lelliottia_amnigena_S31_bc31__testmultiplegenomes.RAST.CDS.6086 | -

Genes: Lelliottia_amnigena_S31_bc31__testmultiplegenomes.RAST.CDS.1125, Lelliottia_amnigena_S31_bc31__testmultiplegenomes.RAST.CDS.1124, Lelliottia_amnigena_S31_bc31__testmultiplegenomes.RAST.CDS.6000, Lelliottia_amnigena_S31_bc31__testmultiplegenomes.RAST.CDS.5999, Lelliottia_amnigena_S31_bc31__testmultiplegenomes.RAST.CDS.6002, Lelliottia_amnigena_S31_bc31__testmultiplegenomes.RAST.CDS.6003, Lelliottia_amnigena_S31_bc31__testmultiplegenomes.RAST.CDS.6001, Lelliottia_amnigena_S31_bc31__testmultiplegenomes.RAST.CDS.6006, Lelliottia_amnigena_S31_bc31__testmultiplegenomes.RAST.CDS.6004, Lelliottia_amnigena_S31_bc31__testmultiplegenomes.RAST.CDS.6079, Lelliottia_amnigena_S31_bc31__testmultiplegenomes.RAST.CDS.6078, Lelliottia_amnigena_S31_bc31__testmultiplegenomes.RAST.CDS.6085, Lelliottia_amnigena_S31_bc31__testmultiplegenomes.RAST.CDS.6083, Lelliottia_amnigena_S31_bc31__testmultiplegenomes.RAST.CDS.6084, Lelliottia_amnigena_S31_bc31__testmultiplegenomes.RAST.CDS.6086, Lelliottia_amnigena_S31_bc31__testmultiplegenomes.RAST.CDS.6081